Organism: Mycetocola zhujimingii. Proteins placed by automatic annotation (unreviewed entries).

Member: glycine hydroxymethyltransferase (EC 2.1.2.1). Genes: glyA (DF223_08355, A0A2U1TDM5)
  (6R)-5,10-methylene-5,6,7,8-tetrahydrofolate + glycine + H2O = (6S)-5,6,7,8-tetrahydrofolate + L-serine [RHEA:15481]
Member: methenyltetrahydrofolate cyclohydrolase (EC 3.5.4.9); methylenetetrahydrofolate dehydrogenase (NADP(+)) (EC 1.5.1.5). Genes: folD (DF223_08350, A0A2U1TDK2)
  (6R)-5,10-methenyltetrahydrofolate + H2O = (6R)-10-formyltetrahydrofolate + H(+) [RHEA:23700]
  (6R)-5,10-methylene-5,6,7,8-tetrahydrofolate + NADP(+) = (6R)-5,10-methenyltetrahydrofolate + NADPH [RHEA:22812]

Pathway: tetrahydrofolate interconversion (one-carbon metabolism) in Mycetocola zhujimingii.
